Methylglyoxal Metabolism in Thauera humireducens SgZ 1
Subsystem of EMBL GEMs Thauera humireducens SgZ 1, a genome-scale metabolic model of Thauera humireducens SgZ 1. It holds 5 reactions and 4 genes.
The model file names no subsystems; reactions are grouped by the subsystem or pathway that their identifiers have in BiGG, VMH, KEGG or MetaCyc, so a group may be only a fragment of its pathway.

1. Methylglyoxal synthase (MGSA), EC 4.2.3.3
   Dihydroxyacetone phosphate -> Methylglyoxal + Phosphate  (cytosol)
   Genes: WP_048708881.1 (can also be spontaneous)

2. D-Lactaldehyde:NAD+ 1-oxidoreductase (LALDO2x), EC 1.1.1.79
   H+ + Methylglyoxal + Nicotinamide adenine dinucleotide - reduced -> D-Lactaldehyde + Nicotinamide adenine dinucleotide  (cytosol)

3. L-Lactaldehyde:NADP+ 1-oxidoreductase (LALDO3), EC 1.2.1.49
   H+ + Methylglyoxal + Nicotinamide adenine dinucleotide phosphate - reduced -> L-Lactaldehyde + Nicotinamide adenine dinucleotide phosphate  (cytosol)

4. Lactoylglutathione lyase (LGTHL), EC 4.4.1.5
   Reduced glutathione + Methylglyoxal -> (R)-S-Lactoylglutathione  (cytosol)
   Genes: WP_004261063.1

5. Hydroxyacylglutathione hydrolase (GLYOX), EC 3.1.2.6
   H2O + (R)-S-Lactoylglutathione -> Reduced glutathione + H+ + D-Lactate  (cytosol)
   Genes: WP_048703895.1 or WP_048710633.1

Genes: WP_048703895.1, WP_048710633.1, WP_004261063.1, WP_048708881.1